Clusters of the STRING functional association network
Organism: Oryza sativa Japonica Group

Multicellular organismal movement, and Pepsin-like domain, plant: P2C75_ORYSJ, Q5ZAZ8_ORYSJ, Q653R0_ORYSJ, P2C38_ORYSJ, Q84RX6_ORYSJ, Q8H513_ORYSJ
Mixed, incl. MCAfunc domain, and Serine carboxypeptidases, histidine active site: A0A0P0WSD2, A0A0P0Y563, CBP31, Q2QXK3_ORYSJ, Os06g0194000
Mixed, incl. Endoplasmic reticulum organization, and TB2/DP1/HVA22-related protein: A0A0N7KT42, A0A0P0V7P7, A0A0P0V7R5, A0A0P0VRS2, A0A0P0VVI2, A0A0P0VXW3, A0A0P0W4J9, A0A0P0W4W4, A0A0P0WSK5, A0A0P0WSL4, A0A0P0WTL0, A0A0P0XHF4, A0A0P0XHP6, A0A0P0XMI2, A0A0P0XNK5, A0A0P0XQY9, A0A0P0XZI2, A0A0P0Y3K3, A0A0P0Y4D6, A0A0P0YCB5, A3BLA8_ORYSJ, B9ETP8_ORYSJ, B9GBZ6_ORYSJ, Q0DEJ9_ORYSJ, Q0J944_ORYSJ, Q0JDB4_ORYSJ, Q0JPF1_ORYSJ, Q10KW8_ORYSJ, Q10S69_ORYSJ, Q2QMD9_ORYSJ, Q2QQH8_ORYSJ, Q2QQI2_ORYSJ, Q2R1K3_ORYSJ, Q5JNN4_ORYSJ, Q5SNM6_ORYSJ, Q5VNU0_ORYSJ, Q5VNU4_ORYSJ, Q5VPK3_ORYSJ, Q5VPK5_ORYSJ, Q67WL5_ORYSJ, Q6ASV3_ORYSJ, Q6ETX5_ORYSJ, Q6F3C5_ORYSJ, Q6H475_ORYSJ, Q6H4I4_ORYSJ, Q6K2Y3_ORYSJ, Q6K9S7_ORYSJ, Q6YSC4_ORYSJ, Q6YUX5_ORYSJ, Q6YYL0_ORYSJ, Q6ZDH1_ORYSJ, Q7X8U8_ORYSJ, Q7XEZ8_ORYSJ, Q7XGB3_ORYSJ, Q8H559_ORYSJ, Q8H5M7_ORYSJ, Q8S2K0_ORYSJ
Endoplasmic reticulum organization, and TB2/DP1/HVA22-related protein: A0A0N7KT42, A0A0P0V7P7, A0A0P0VRS2, A0A0P0VVI2, A0A0P0VXW3, A0A0P0W4J9, A0A0P0W4W4, A0A0P0WSK5, A0A0P0WSL4, A0A0P0WTL0, A0A0P0XHF4, A0A0P0XHP6, A0A0P0XMI2, A0A0P0XNK5, A0A0P0XQY9, A0A0P0XZI2, A0A0P0Y3K3, A0A0P0Y4D6, A0A0P0YCB5, A3BLA8_ORYSJ, B9ETP8_ORYSJ, B9GBZ6_ORYSJ, Q0DEJ9_ORYSJ, Q0J944_ORYSJ, Q0JDB4_ORYSJ, Q0JPF1_ORYSJ, Q10KW8_ORYSJ, Q10S69_ORYSJ, Q2QMD9_ORYSJ, Q2QQH8_ORYSJ, Q2QQI2_ORYSJ, Q2R1K3_ORYSJ, Q5JNN4_ORYSJ, Q5SNM6_ORYSJ, Q5VNU0_ORYSJ, Q5VNU4_ORYSJ, Q5VPK3_ORYSJ, Q5VPK5_ORYSJ, Q67WL5_ORYSJ, Q6ASV3_ORYSJ, Q6ETX5_ORYSJ, Q6H475_ORYSJ, Q6H4I4_ORYSJ, Q6K9S7_ORYSJ, Q6YUX5_ORYSJ, Q6YYL0_ORYSJ, Q6ZDH1_ORYSJ, Q7X8U8_ORYSJ, Q7XGB3_ORYSJ, Q8H5M7_ORYSJ, Q8S2K0_ORYSJ
Mixed, incl. Endoplasmic reticulum tubular network organization, and TB2/DP1/HVA22-related protein: A0A0N7KT42, A0A0P0V7P7, A0A0P0VRS2, A0A0P0VVI2, A0A0P0VXW3, A0A0P0W4J9, A0A0P0WSK5, A0A0P0WSL4, A0A0P0WTL0, A0A0P0XHF4, A0A0P0XHP6, A0A0P0XMI2, A0A0P0XNK5, A0A0P0XQY9, A0A0P0XZI2, A0A0P0Y3K3, A3BLA8_ORYSJ, B9ETP8_ORYSJ, B9GBZ6_ORYSJ, Q0DEJ9_ORYSJ, Q0J944_ORYSJ, Q0JDB4_ORYSJ, Q0JPF1_ORYSJ, Q10S69_ORYSJ, Q2QMD9_ORYSJ, Q2QQH8_ORYSJ, Q2R1K3_ORYSJ, Q5JNN4_ORYSJ, Q5SNM6_ORYSJ, Q5VNU0_ORYSJ, Q5VNU4_ORYSJ, Q5VPK3_ORYSJ, Q5VPK5_ORYSJ, Q67WL5_ORYSJ, Q6ASV3_ORYSJ, Q6ETX5_ORYSJ, Q6H475_ORYSJ, Q6K9S7_ORYSJ, Q6YUX5_ORYSJ, Q6YYL0_ORYSJ, Q6ZDH1_ORYSJ, Q7X8U8_ORYSJ, Q7XGB3_ORYSJ, Q8H5M7_ORYSJ, Q8S2K0_ORYSJ
Mixed, incl. Endoplasmic reticulum tubular network organization, and TB2/DP1/HVA22-related protein: A0A0N7KT42, A0A0P0V7P7, A0A0P0VRS2, A0A0P0VXW3, A0A0P0WSK5, A0A0P0WSL4, A0A0P0WTL0, A0A0P0XHF4, A0A0P0XHP6, A0A0P0XMI2, A0A0P0XNK5, A0A0P0XQY9, A0A0P0XZI2, A0A0P0Y3K3, A3BLA8_ORYSJ, B9ETP8_ORYSJ, B9GBZ6_ORYSJ, Q0J944_ORYSJ, Q0JDB4_ORYSJ, Q0JPF1_ORYSJ, Q10S69_ORYSJ, Q2QMD9_ORYSJ, Q2R1K3_ORYSJ, Q5JNN4_ORYSJ, Q5SNM6_ORYSJ, Q5VNU0_ORYSJ, Q5VNU4_ORYSJ, Q5VPK3_ORYSJ, Q5VPK5_ORYSJ, Q67WL5_ORYSJ, Q6ASV3_ORYSJ, Q6H475_ORYSJ, Q6K9S7_ORYSJ, Q6YUX5_ORYSJ, Q6YYL0_ORYSJ, Q6ZDH1_ORYSJ, Q7X8U8_ORYSJ, Q7XGB3_ORYSJ, Q8S2K0_ORYSJ
Mixed, incl. TB2/DP1/HVA22-related protein, and Endoplasmic reticulum tubular network organization: A0A0P0V7P7, A0A0P0VRS2, A0A0P0VXW3, A0A0P0WSL4, A0A0P0WTL0, A0A0P0XHF4, A0A0P0XHP6, A0A0P0XMI2, A0A0P0XQY9, A0A0P0XZI2, A0A0P0Y3K3, A3BLA8_ORYSJ, B9ETP8_ORYSJ, B9GBZ6_ORYSJ, Q0J944_ORYSJ, Q0JDB4_ORYSJ, Q0JPF1_ORYSJ, Q10S69_ORYSJ, Q2QMD9_ORYSJ, Q2R1K3_ORYSJ, Q5JNN4_ORYSJ, Q5SNM6_ORYSJ, Q5VNU4_ORYSJ, Q5VPK3_ORYSJ, Q5VPK5_ORYSJ, Q67WL5_ORYSJ, Q6ASV3_ORYSJ, Q6H475_ORYSJ, Q6YUX5_ORYSJ, Q6YYL0_ORYSJ, Q7X8U8_ORYSJ, Q7XGB3_ORYSJ, Q8S2K0_ORYSJ
Mixed, incl. Positive regulation of embryonic development, and Expansin: A0A0N7KI30, A0A0N7KSS8, A0A0P0VHK3, CKX8, Q0J9G5_ORYSJ, EXPB8, EXPA15, EXPA13, Q67VJ6_ORYSJ, Q6ETC7_ORYSJ, Q6K5Y1_ORYSJ, EXPA12, Q7XBU8_ORYSJ
TB2/DP1/HVA22-related protein, and Lunapark domain: A0A0P0V7P7, A0A0P0VXW3, A0A0P0XHF4, A0A0P0XHP6, A0A0P0XMI2, A0A0P0XQY9, A0A0P0XZI2, A3BLA8_ORYSJ, B9GBZ6_ORYSJ, Q0J944_ORYSJ, Q0JDB4_ORYSJ, Q0JPF1_ORYSJ, Q10S69_ORYSJ, Q2R1K3_ORYSJ, Q5SNM6_ORYSJ, Q5VPK3_ORYSJ, Q5VPK5_ORYSJ, Q67WL5_ORYSJ, Q6H475_ORYSJ, Q6YUX5_ORYSJ, Q7XGB3_ORYSJ, Q8S2K0_ORYSJ
TB2/DP1/HVA22-related protein, and Lunapark domain: A0A0P0V7P7, A0A0P0XHF4, A0A0P0XHP6, A0A0P0XMI2, A0A0P0XQY9, A0A0P0XZI2, A3BLA8_ORYSJ, B9GBZ6_ORYSJ, Q0JDB4_ORYSJ, Q0JPF1_ORYSJ, Q10S69_ORYSJ, Q5SNM6_ORYSJ, Q5VPK5_ORYSJ, Q67WL5_ORYSJ, Q6H475_ORYSJ, Q6YUX5_ORYSJ
TB2/DP1, HVA22 family: A0A0P0V7P7, A0A0P0XHF4, A0A0P0XMI2, A0A0P0XQY9, Q10S69_ORYSJ
TB2/DP1/HVA22-related protein: A0A0P0XZI2, A3BLA8_ORYSJ, B9GBZ6_ORYSJ, Q5SNM6_ORYSJ, Q67WL5_ORYSJ
Mixed, incl. Positive regulation of embryonic development, and Glycoside hydrolase, family 16, active site: A0A0N7KSS8, A0A0P0VHK3, EXPB8, Q67VJ6_ORYSJ, EXPA12, Q7XBU8_ORYSJ
Mixed, incl. Endoplasmic reticulum tubular network organization, and F-box associated domain, type 3: A0A0P0VRS2, A0A0P0WSL4, A0A0P0Y3K3, B9ETP8_ORYSJ, Q2QMD9_ORYSJ, Q5JNN4_ORYSJ, Q6YYL0_ORYSJ, Q7X8U8_ORYSJ
Mixed, incl. Kelch, and F-box associated domain, type 3: A0A0P0X4K4, A0A0P0YC20, B9FL67_ORYSJ, C7J9F5_ORYSJ, Q0JES5_ORYSJ, Q2RAT3_ORYSJ
Mixed, incl. PRA1 family protein, and Protein CONTINUOUS VASCULAR RING 1-like: B7E4Q0_ORYSJ, Q0E4I9_ORYSJ, Q0J3B7_ORYSJ, Q0JDW7_ORYSJ, Q10CI6_ORYSJ, Q2QN67_ORYSJ, Q2QQ46_ORYSJ, Q5N791_ORYSJ, Q5N7A0_ORYSJ, Q65XC4_ORYSJ, Q6ERT7_ORYSJ, Q75I59_ORYSJ, Q7Y1J0_ORYSJ, Q8H4K6_ORYSJ, Q8LR47_ORYSJ, Q8S1P4_ORYSJ
Protein CONTINUOUS VASCULAR RING 1-like, and PRA1 family protein: B7E4Q0_ORYSJ, Q0E4I9_ORYSJ, Q0J3B7_ORYSJ, Q0JDW7_ORYSJ, Q5N791_ORYSJ, Q5N7A0_ORYSJ, Q65XC4_ORYSJ, Q6ERT7_ORYSJ, Q7Y1J0_ORYSJ, Q8H4K6_ORYSJ, Q8S1P4_ORYSJ
PRA1 family protein, and Protein of unknown function (DUF502): B7E4Q0_ORYSJ, Q0J3B7_ORYSJ, Q0JDW7_ORYSJ, Q65XC4_ORYSJ, Q7Y1J0_ORYSJ
Mixed, incl. Zinc finger, RING-type, eukaryotic: Q10CI6_ORYSJ, Q2QN67_ORYSJ, Q2QQ46_ORYSJ, Q75I59_ORYSJ, Q8LR47_ORYSJ
Mixed, incl. Vacuolar protein processing, and Biopterin transporter family: A0A0P0WB07, A0A0P0Y6X5, Q0JP52_ORYSJ, Q6EU87_ORYSJ, Q8H3D8_ORYSJ
Mixed, incl. Serine carboxypeptidases, histidine active site, and Quercetin 7-O-glucosyltransferase activity: A0A0P0VMU7, A0A0P0W8M4, A0A0P0W8S5, A0A0P0W937, A0A0P0WBY2, A0A0P0X4K8, A0A0P0X4L9, A0A0P0X5N5, B9F5S5_ORYSJ, CYP71P1, Q2R8W8_ORYSJ, Q339U3_ORYSJ, Q5QLC0_ORYSJ, Q5W6C5_ORYSJ, Q5ZCC2_ORYSJ, Q60EN9_ORYSJ, Q69NF3_ORYSJ, ASMT1, Q6H4L5_ORYSJ, Q6H7I7_ORYSJ, ILL7
Serine carboxypeptidases, histidine active site, and Quercetin 7-O-glucosyltransferase activity: A0A0P0VMU7, A0A0P0W8M4, A0A0P0W937, A0A0P0WBY2, A0A0P0X4K8, A0A0P0X4L9, A0A0P0X5N5, B9F5S5_ORYSJ, Q2R8W8_ORYSJ, Q5QLC0_ORYSJ, Q5W6C5_ORYSJ, Q5ZCC2_ORYSJ, Q60EN9_ORYSJ, Q69NF3_ORYSJ, Q6H4L5_ORYSJ, Q6H7I7_ORYSJ
Serine carboxypeptidases, histidine active site, and Cyanoamino acid metabolism: A0A0P0WBY2, A0A0P0X4K8, A0A0P0X4L9, A0A0P0X5N5, Q2R8W8_ORYSJ, Q5QLC0_ORYSJ, Q5W6C5_ORYSJ, Q5ZCC2_ORYSJ, Q60EN9_ORYSJ, Q69NF3_ORYSJ, Q6H7I7_ORYSJ
Serine carboxypeptidases, histidine active site, and Cyanoamino acid metabolism: A0A0P0X4L9, Q5QLC0_ORYSJ, Q5W6C5_ORYSJ, Q5ZCC2_ORYSJ, Q60EN9_ORYSJ, Q69NF3_ORYSJ
Uncharacterized: A0A0N7KSB7, A0A0P0V3Z4, A0A0P0WAN7, A0A0P0Y8S6, B9FZ28_ORYSJ
Mixed, incl. Ribonuclease T2 family, and GDP-mannose transmembrane transport: A0A0N7KNW6, A0A0P0VZ12, A0A0P0WNB7, A0A0P0XDG3, C7J964_ORYSJ, Q0E3E6_ORYSJ, Q5N865_ORYSJ, Q5Z6C2_ORYSJ, Q5ZBZ3_ORYSJ, Q6F3A0_ORYSJ, Q6ZD70_ORYSJ, TDL1B
Mixed, incl. Putative zinc finger in N-recognin (UBR box), and Uncharacterized membrane protein At1g16860-like: A0A0P0WNB7, A0A0P0XDG3, Q5Z6C2_ORYSJ, Q5ZBZ3_ORYSJ, Q6F3A0_ORYSJ
Mixed, incl. Retrieval of early ER protein Rer1, and C1 domain: A0A0P0XZW9, A3BSY9_ORYSJ, B9FHM5_ORYSJ, B9GCY9_ORYSJ, C7JA40_ORYSJ, Q5Z9I1_ORYSJ, Q5ZC50_ORYSJ, Q657Y8_ORYSJ, Q6Z584_ORYSJ, Q6Z586_ORYSJ, Q6Z6Z3_ORYSJ, Q6ZBD8_ORYSJ, Q6ZGM2_ORYSJ, Q7XC41_ORYSJ, Q8H3R4_ORYSJ
Reticulon, and Protein localization to cytoskeleton: B9FHM5_ORYSJ, C7JA40_ORYSJ, Q5ZC50_ORYSJ, Q6Z586_ORYSJ, Q7XC41_ORYSJ
Retrieval of early ER protein Rer1, and Regulation of autophagosome assembly: B9GCY9_ORYSJ, Q5Z9I1_ORYSJ, Q6Z6Z3_ORYSJ, Q6ZGM2_ORYSJ, Q8H3R4_ORYSJ
Mixed, incl. PRA1 family protein, and C-terminal to LisH motif.: A0A0N7KRX1, A0A0P0VZU6, A0A0P0W1R3, A0A0P0W2T6, A0A0P0XXS8, A0A0P0Y3Q6, A0A0P0Y606, A0A0P0Y9C1, B7FAB9_ORYSJ, Q0DAW9_ORYSJ, Q0DS61_ORYSJ, Q0INB8_ORYSJ, Os11g0638900, Q10GG7_ORYSJ, Q10MS6_ORYSJ, Q10MY7_ORYSJ, Q10PG5_ORYSJ, Q10QK2_ORYSJ, Q2QXB1_ORYSJ, Q2QYS7_ORYSJ, Q2R2Q4_ORYSJ, Q2RBJ0_ORYSJ, Q2RBL4_ORYSJ, Q338W3_ORYSJ, Q53PP7_ORYSJ, Q5N967_ORYSJ, Q5QNM4_ORYSJ, Q5TKN3_ORYSJ, Q5TKQ6_ORYSJ, Q5W6R2_ORYSJ, Q5W723_ORYSJ, Q5ZAY8_ORYSJ, Q5ZC04_ORYSJ, Q5ZCZ5_ORYSJ, Q60EM1_ORYSJ, Q65WW5_ORYSJ, Q67TV3_ORYSJ, Q688Y5_ORYSJ, Q69K99_ORYSJ, Q6ATC3_ORYSJ, Q6ESZ1_ORYSJ, Q6K5C8_ORYSJ, Q6K6Q8_ORYSJ, Q6L4R1_ORYSJ, Q6L4X2_ORYSJ, Q6YTS9_ORYSJ, Q6YTW2_ORYSJ, Q6Z7E6_ORYSJ, Q6Z8T5_ORYSJ, Q6ZI83_ORYSJ, Q75HY0_ORYSJ, Q7F263_ORYSJ, Q7XRK9_ORYSJ, Q7XS61_ORYSJ, Q7Y1G8_ORYSJ, Q8LJG7_ORYSJ, OJ1003C07.11, Q942Q8_ORYSJ, Q94D92_ORYSJ, Q9AX74_ORYSJ
Mixed, incl. PRA1 family protein, and C-terminal to LisH motif.: A0A0N7KRX1, A0A0P0VZU6, A0A0P0W1R3, A0A0P0W2T6, A0A0P0XXS8, A0A0P0Y606, B7FAB9_ORYSJ, Q0DAW9_ORYSJ, Q0DS61_ORYSJ, Q0INB8_ORYSJ, Os11g0638900, Q10GG7_ORYSJ, Q10MS6_ORYSJ, Q10MY7_ORYSJ, Q10PG5_ORYSJ, Q10QK2_ORYSJ, Q2QYS7_ORYSJ, Q2R2Q4_ORYSJ, Q2RBJ0_ORYSJ, Q2RBL4_ORYSJ, Q338W3_ORYSJ, Q5QNM4_ORYSJ, Q5TKN3_ORYSJ, Q5TKQ6_ORYSJ, Q5W6R2_ORYSJ, Q5ZAY8_ORYSJ, Q5ZC04_ORYSJ, Q65WW5_ORYSJ, Q67TV3_ORYSJ, Q69K99_ORYSJ, Q6ATC3_ORYSJ, Q6K5C8_ORYSJ, Q6K6Q8_ORYSJ, Q6L4R1_ORYSJ, Q6L4X2_ORYSJ, Q6YTW2_ORYSJ, Q6Z8T5_ORYSJ, Q6ZI83_ORYSJ, Q7F263_ORYSJ, Q7XS61_ORYSJ, Q7Y1G8_ORYSJ, OJ1003C07.11, Q942Q8_ORYSJ, Q94D92_ORYSJ
Mixed, incl. PRA1 family protein, and C-terminal to LisH motif.: A0A0N7KRX1, A0A0P0W1R3, A0A0P0W2T6, A0A0P0XXS8, A0A0P0Y606, B7FAB9_ORYSJ, Q0DAW9_ORYSJ, Q0DS61_ORYSJ, Q0INB8_ORYSJ, Os11g0638900, Q10GG7_ORYSJ, Q10MY7_ORYSJ, Q10PG5_ORYSJ, Q10QK2_ORYSJ, Q2QYS7_ORYSJ, Q2R2Q4_ORYSJ, Q2RBJ0_ORYSJ, Q2RBL4_ORYSJ, Q338W3_ORYSJ, Q5QNM4_ORYSJ, Q5TKN3_ORYSJ, Q5TKQ6_ORYSJ, Q5ZAY8_ORYSJ, Q5ZC04_ORYSJ, Q65WW5_ORYSJ, Q67TV3_ORYSJ, Q69K99_ORYSJ, Q6ATC3_ORYSJ, Q6K5C8_ORYSJ, Q6L4R1_ORYSJ, Q6L4X2_ORYSJ, Q6YTW2_ORYSJ, Q6Z8T5_ORYSJ, Q6ZI83_ORYSJ, Q7F263_ORYSJ, Q7XS61_ORYSJ, OJ1003C07.11, Q94D92_ORYSJ
Mixed, incl. PRA1 family protein, and C-terminal to LisH motif.: A0A0N7KRX1, A0A0P0W1R3, A0A0P0W2T6, A0A0P0XXS8, A0A0P0Y606, B7FAB9_ORYSJ, Q0DAW9_ORYSJ, Q0DS61_ORYSJ, Q0INB8_ORYSJ, Os11g0638900, Q10GG7_ORYSJ, Q10MY7_ORYSJ, Q10PG5_ORYSJ, Q10QK2_ORYSJ, Q2QYS7_ORYSJ, Q2R2Q4_ORYSJ, Q2RBJ0_ORYSJ, Q2RBL4_ORYSJ, Q338W3_ORYSJ, Q5ZAY8_ORYSJ, Q65WW5_ORYSJ, Q67TV3_ORYSJ, Q69K99_ORYSJ, Q6ATC3_ORYSJ, Q6K5C8_ORYSJ, Q6L4R1_ORYSJ, Q6L4X2_ORYSJ, Q6YTW2_ORYSJ, Q6ZI83_ORYSJ, Q7F263_ORYSJ, Q7XS61_ORYSJ, OJ1003C07.11, Q94D92_ORYSJ
Mixed, incl. C-terminal to LisH motif., and Yippee family: A0A0N7KRX1, A0A0P0W1R3, A0A0P0W2T6, A0A0P0XXS8, A0A0P0Y606, Q0INB8_ORYSJ, Os11g0638900, Q10PG5_ORYSJ, Q10QK2_ORYSJ, Q2R2Q4_ORYSJ, Q2RBJ0_ORYSJ, Q338W3_ORYSJ, Q5ZAY8_ORYSJ, Q67TV3_ORYSJ, Q69K99_ORYSJ, Q6ATC3_ORYSJ, Q6K5C8_ORYSJ, Q6ZI83_ORYSJ, Q7F263_ORYSJ, OJ1003C07.11, Q94D92_ORYSJ
C-terminal to LisH motif., and Yippee family: A0A0N7KRX1, A0A0P0W1R3, A0A0P0Y606, Q0INB8_ORYSJ, Os11g0638900, Q10PG5_ORYSJ, Q10QK2_ORYSJ, Q2R2Q4_ORYSJ, Q2RBJ0_ORYSJ, Q338W3_ORYSJ, Q5ZAY8_ORYSJ, Q69K99_ORYSJ, Q6ATC3_ORYSJ, Q6K5C8_ORYSJ, Q6ZI83_ORYSJ, Q7F263_ORYSJ
Mixed, incl. Immunity, and Perinuclear endoplasmic reticulum: CERK1, NPR4, XA21, PUB12, XB3, RLCK176, LYP4, LYP6, WRKY62, RLCK185, XB15, CEBIP, BBI1
C-terminal to LisH motif., and CRA domain: A0A0N7KRX1, A0A0P0W1R3, Os11g0638900, Q10PG5_ORYSJ, Q338W3_ORYSJ, Q5ZAY8_ORYSJ, Q69K99_ORYSJ, Q6ATC3_ORYSJ, Q6K5C8_ORYSJ, Q6ZI83_ORYSJ, Q7F263_ORYSJ
CRA domain, and GID complex: Os11g0638900, Q10PG5_ORYSJ, Q69K99_ORYSJ, Q6ATC3_ORYSJ, Q6K5C8_ORYSJ, Q6ZI83_ORYSJ
Mixed, incl. Perinuclear endoplasmic reticulum, and E3 ubiquitin-protein ligase BIG BROTHER: NPR4, XA21, PUB12, XB3, WRKY62, XB15, BBI1
